AA26G00004 targets
Aethionema arabicum, PlantRegMap

Method: promoter scan with the factor's binding motif, no further support

Genes with the motif in their promoter (391):
AA100G00003, AA102G00110, AA102G00242, AA102G00313, AA103G00011, AA107G00005, AA108G00009, AA10G00016, AA10G00056, AA10G00125, AA10G00141, AA10G00142, AA10G00230, AA10G00301, AA10G00364, AA10G00390, AA10G00442, AA10G00467, AA114G00008, AA1173G00001, AA118G00026, AA118G00030, AA1193G00001, AA11G00025, AA123G00020,
AA123G00085, AA1247G00001, AA124G00001, AA128G00012, AA129G00012, AA12G00006, AA12G00027, AA12G00047, AA12G00090, AA131G00056, AA131G00062, AA136G00011, AA136G00012, AA13G00135, AA1469G00001, AA14G00037, AA14G00047, AA14G00084, AA15G00062, AA15G00076, AA15G00306, AA161G00012, AA1620G00001, AA163G00007, AA163G00008,
AA168G00022, AA168G00027, AA16G00018, AA16G00042, AA16G00043, AA16G00084, AA16G00094, AA16G00125, AA171G00004, AA1755G00001, AA179G00003, AA17G00013, AA17G00063, AA184G00003, AA184G00004, AA18G00007, AA18G00050, AA18G00138, AA18G00193, AA18G00233, AA190G00006, AA198G00035, AA19G00164, AA19G00165, AA19G00166,
AA19G00177, AA19G00191, AA19G00216, AA19G00331, AA19G00340, AA19G00359, AA19G00368, AA19G00419, AA19G00476, AA1G00060, AA1G00063, AA1G00098, AA1G00134, AA1G00156, AA200G00003, AA200G00004, AA208G00002, AA20G00052, AA20G00099, AA21G00003, AA21G00034, AA21G00042, AA21G00103, AA21G00124, AA21G00142,
AA21G00157, AA21G00225, AA21G00285, AA21G00351, AA21G00401, AA21G00408, AA21G00495, AA22G00062, AA22G00078, AA231G00010, AA237G00004, AA23G00015, AA23G00020, AA23G00088, AA242G00001, AA246G00005, AA24G00038, AA24G00058, AA25G00030, AA26G00006, AA26G00108, AA26G00170, AA26G00684, AA26G00685, AA26G00706,
AA26G00765, AA26G00772, AA272G00001, AA274G00003, AA277G00002, AA279G00004, AA27G00017, AA27G00021, AA27G00041, AA27G00055, AA27G00215, AA28G00014, AA296G00006, AA29G00112, AA29G00131, AA29G00138, AA29G00139, AA2G00079, AA2G00144, AA2G00208, AA2G00216, AA30G00001, AA30G00020, AA30G00086, AA30G00143,
AA30G00338, AA30G00378, AA310G00003, AA311G00006, AA31G00015, AA31G00022, AA31G00131, AA31G00140, AA31G00188, AA31G00246, AA31G00257, AA31G00311, AA31G00375, AA31G00403, AA31G00440, AA31G00570, AA31G00571, AA31G00609, AA31G00679, AA31G00699, AA31G00746, AA31G00789, AA31G00853, AA32G00009, AA32G00027,
AA32G00077, AA32G00093, AA32G00248, AA32G00299, AA32G00325, AA32G00357, AA32G00429, AA32G00447, AA32G00614, AA32G00746, AA32G00872, AA32G01057, AA32G01085, AA336G00003, AA337G00004, AA33G00088, AA33G00129, AA33G00132, AA33G00139, AA33G00297, AA33G00302, AA34G00006, AA351G00003, AA35G00023, AA36G00057,
AA36G00063, AA37G00109, AA386G00002, AA38G00022, AA394G00008, AA395G00004, AA39G00026, AA39G00094, AA39G00100, AA39G00283, AA39G00315, AA39G00352, AA39G00373, AA39G00391, AA39G00418, AA39G00462, AA39G00463, AA39G00503, AA39G00521, AA39G00523, AA39G00586, AA39G00649, AA39G00656, AA39G00671, AA39G00688,
AA3G00003, AA3G00087, AA3G00105, AA3G00164, AA3G00227, AA40G00085, AA40G00086, AA40G00205, AA40G00206, AA40G00256, AA40G00305, AA40G00380, AA40G00440, AA40G00477, AA40G00494, AA40G00542, AA40G00586, AA40G00588, AA40G00607, AA41G00049, AA427G00003, AA42G00014, AA42G00046, AA43G00002, AA43G00012,
AA43G00082, AA43G00106, AA447G00001, AA447G00002, AA44G00161, AA44G00244, AA44G00280, AA44G00362, AA44G00363, AA44G00474, AA44G00544, AA44G00610, AA46G00032, AA46G00071, AA479G00003, AA48G00032, AA49G00038, AA49G00041, AA4G00043, AA4G00128, AA4G00129, AA4G00199, AA4G00273, AA4G00305, AA4G00327,
AA50G00026, AA52G00020, AA53G00207, AA53G00237, AA53G00261, AA53G00394, AA53G00581, AA53G00601, AA53G00622, AA53G00707, AA53G00776, AA53G00839, AA53G00863, AA53G00910, AA53G00932, AA53G00935, AA53G01004, AA53G01155, AA53G01277, AA53G01297, AA53G01298, AA53G01319, AA53G01331, AA53G01415, AA53G01424,
AA53G01427, AA54G00047, AA54G00120, AA54G00130, AA54G00163, AA54G00164, AA54G00165, AA54G00166, AA54G00248, AA55G00018, AA56G00016, AA56G00073, AA57G00017, AA57G00073, AA57G00144, AA57G00184, AA57G00401, AA57G00454, AA57G00469, AA587G00002, AA59G00017, AA5G00024, AA5G00045, AA5G00065, AA5G00090,
AA5G00197, AA60G00116, AA60G00202, AA60G00206, AA61G00007, AA61G00032, AA61G00102, AA61G00129, AA61G00226, AA61G00332, AA61G00452, AA61G00570, AA61G00652, AA61G00679, AA61G00680, AA625G00003, AA62G00051, AA65G00074, AA65G00171, AA66G00016, AA67G00022, AA6G00085, AA6G00217, AA6G00227, AA6G00276,
AA6G00295, AA6G00302, AA6G00303, AA710G00002, AA75G00043, AA76G00010, AA76G00014, AA7G00013, AA7G00047, AA80G00003, AA81G00018, AA81G00024, AA82G00009, AA87G00026, AA87G00034, AA87G00201, AA87G00379, AA87G00380, AA87G00384, AA888G00001, AA89G00013, AA89G00027, AA89G00032, AA89G00040, AA89G00057,
AA8G00014, AA8G00263, AA8G00304, AA90G00041, AA90G00048, AA91G00006, AA93G00045, AA93G00075, AA93G00116, AA93G00266, AA96G00050, AA96G00051, AA96G00165, AA9G00013, AA9G00092, AA9G00184
